MapMan bin: Protein biosynthesis > organelle machinery > plastidial ribosome > small ribosomal subunit proteome > component psRPS21 or mtRPS21
Species: Capsicum annuum
Database: MapMan bin assignment (PLAZA 5.0)
Identifier: 17.7.2.2.21
Parent bin: Protein biosynthesis > organelle machinery > plastidial ribosome > small ribosomal subunit proteome

Genes assigned to this bin (2):
- CAN.G1491.4
- CAN.G473.92
